UDP-N-acetyl-alpha-D-glucosamine biosynthesis in Szabonella alba

Class: Nucleotide-sugar biosynthesis. Proteins placed by automatic annotation (unreviewed entries).

Sub-pathway: UDP-N-acetyl-alpha-D-glucosamine from N-acetyl-alpha-D-glucosamine 1-phosphate
Step 1 of 1: UDP-N-acetylglucosamine diphosphorylase (EC 2.7.7.23); glucosamine-1-phosphate N-acetyltransferase (EC 2.3.1.157). Genes: glmU (JL811_07935, A0A8K0VC33)
  N-acetyl-alpha-D-glucosamine 1-phosphate + UTP + H(+) = UDP-N-acetyl-alpha-D-glucosamine + diphosphate [RHEA:13509]
  alpha-D-glucosamine 1-phosphate + acetyl-CoA = N-acetyl-alpha-D-glucosamine 1-phosphate + CoA + H(+) [RHEA:13725]
